Coenzyme metabolism > molybdenum cofactor biosynthesis > molybdopterin biosynthesis > molybdopterin synthase complex > catalytic component CNX6
Dioscorea dumetorum, MapMan bin assignment (PLAZA 5.0)

Identifier: 7.1.2.2.1
Parent bin: Coenzyme metabolism > molybdenum cofactor biosynthesis > molybdopterin biosynthesis > molybdopterin synthase complex

Genes assigned to this bin (1):
- DDU506G0331
